Organism: Populus trichocarpa
Source: MapMan bin assignment (PLAZA 5.0)

Genes assigned to this bin (3):
- LOC7485825 (phytochrome B)
- LOC7482219 (phytochrome A)
- LOC7485902 (phytochrome B)

MapMan bin: External stimuli response > light > red/far red light > phytochrome photoreceptor (PHY)
Identifier: 26.1.1.1
Parent bin: External stimuli response > light > red/far red light
